Organism: Flammeovirga pectinis. Proteins placed by automatic annotation (unreviewed entries).

Member: tRNA-guanosine(34) preQ1 transglycosylase (EC 2.4.2.29). Genes: tgt (EI427_11315, A0A3Q9FPA0)
  7-aminomethyl-7-carbaguanine + guanosine(34) in tRNA = 7-aminomethyl-7-carbaguanosine(34) in tRNA + guanine [RHEA:24104]
Member: S-adenosylmethionine:tRNA ribosyltransferase-isomerase (EC 2.4.99.17). Genes: queA (EI427_07910, A0A3Q9FQF5), queA (EI427_18145, A0A3Q9FSF4)
  7-aminomethyl-7-carbaguanosine(34) in tRNA + S-adenosyl-L-methionine = epoxyqueuosine(34) in tRNA + adenine + L-methionine + 2 H(+) [RHEA:32155]
Member: epoxyqueuosine reductase (EC 1.17.99.6). Genes: queG (EI427_18385, A0A3S9P7D6)
  epoxyqueuosine(34) in tRNA + AH2 = queuosine(34) in tRNA + A + H2O [RHEA:32159]

Pathway: tRNA-queuosine biosynthesis (trna modification) in Flammeovirga pectinis.
